# A6IWS2
Organism: Rattus norvegicus (translated from human by orthology)
Identifier: A6IWS2

Regulation collected from pathway and interaction resources:
1. Prkdc inhibits A6IWS2 [HINT, HPRD, NetworKIN, PhosphoPoint, PhosphoSite, RLIMS-P, SIGNOR, Sparser, Wang, iPTMnet, phosphoELM; PMID 15194694, 22529269, 17570479, 15941674]
2. A6J4J4 acts on A6IWS2 [InnateDB, NetworKIN, PhosphoPoint, PhosphoSite, iPTMnet, phosphoELM; PMID 10608806, 17570479]
3. Irf1 activates A6IWS2 [SPIKE; PMID 19129219]
4. Signalling regulators without a cited paper, each acts on A6IWS2: Atr [iPTMnet]
5. A6JL60 induces transcription of A6IWS2 [ExTRI, HOCOMOCO, JASPAR, NTNU.Curated, ReMap, DoRothEA confidence C; PMID 20139079]
6. Binding partners, no direction known: A6KFI3 [HINT, Wang; PMID 31548606, 33854234, 34352203, 37256947, 37256950, 37311458]; Nhej1 [HINT, HPRD, IntAct; PMID 16439205, 31548606]; Nono [SPIKE; PMID 20421735]; Smc2 [HPRD, Lit-BM-17; PMID 12589063]; Xrcc4 [BioGRID, DIP, HINT, HPRD, HuRI, IntAct, Lit-BM-17, SPIKE, Wang; PMID 11702069, 11809878, 30496552, 21070942, 22658747, 10945980, 15194694, 17567543, 19332554, 22529269, 23219551, 25910212, 31548606, 33854234, 33961781, 34352203, 37256947, 37256950, 37311458, 9242410, 9259561, 10854421, 25416956, 32296183, 10757784, 15520013, 26186194, 17145710]; Xrcc6 [HINT, Wang; PMID 26496610, 33854234, 34352203, 37256947, 37256950, 37311458]